One subsystem of EMBL GEMs Neomegalonema perideroedes DSM 15528, a genome-scale metabolic model of Neomegalonema perideroedes DSM 15528: 121 reactions and 98 genes.
The model file names no subsystems; reactions are grouped by the subsystem or pathway that their identifiers have in BiGG, VMH, KEGG or MetaCyc, so a group may be only a fragment of its pathway.

reaction | equation | compartment | EC | gene rule | PMID
2-Acyl-sn-glycero-3-phosphoethanolamine (n-C12:0) transporter via facilitated diffusion (periplasm) | 2-Acyl-sn-glycero-3-phosphoethanolamine (n-C12:0) [periplasm] => 2-Acyl-sn-glycero-3-phosphoethanolamine (n-C12:0) [cytosol] | several | - | - | -
2-Acyl-sn-glycero-3-phosphoethanolamine (n-C14:0) transporter via facilitated diffusion (periplasm) | 2-Acyl-sn-glycero-3-phosphoethanolamine (n-C14:0) [periplasm] => 2-Acyl-sn-glycero-3-phosphoethanolamine (n-C14:0) [cytosol] | several | - | - | -
2-Acyl-sn-glycero-3-phosphoethanolamine (n-C14:1) transporter via facilitated diffusion (periplasm) | 2-Acyl-sn-glycero-3-phosphoethanolamine (n-C14:1) [periplasm] => 2-Acyl-sn-glycero-3-phosphoethanolamine (n-C14:1) [cytosol] | several | - | - | -
2-Acyl-sn-glycero-3-phosphoethanolamine (n-C16:0) transporter via facilitated diffusion (periplasm) | 2-Acyl-sn-glycero-3-phosphoethanolamine (n-C16:0) [periplasm] => 2-Acyl-sn-glycero-3-phosphoethanolamine (n-C16:0) [cytosol] | several | - | - | -
2-Acyl-sn-glycero-3-phosphoethanolamine (n-C16:1) transporter via facilitated diffusion (periplasm) | 2-Acyl-sn-glycero-3-phosphoethanolamine (n-C16:1) [periplasm] => 2-Acyl-sn-glycero-3-phosphoethanolamine (n-C16:1) [cytosol] | several | - | - | -
2-Acyl-sn-glycero-3-phosphoethanolamine (n-C18:0) transporter via facilitated diffusion (periplasm) | 2-Acyl-sn-glycero-3-phosphoethanolamine (n-C18:0) [periplasm] => 2-Acyl-sn-glycero-3-phosphoethanolamine (n-C18:0) [cytosol] | several | - | - | -
2-Acyl-sn-glycero-3-phosphoethanolamine (n-C18:1) transporter via facilitated diffusion (periplasm) | 2-Acyl-sn-glycero-3-phosphoethanolamine (n-C18:1) [periplasm] => 2-Acyl-sn-glycero-3-phosphoethanolamine (n-C18:1) [cytosol] | several | - | - | -
2-Acyl-sn-glycero-3-phosphoglycerol (n-C12:0) transporter via facilitated diffusion (periplasm) | 2-Acyl-sn-glycero-3-phosphoglycerol (n-C12:0) [periplasm] => 2-Acyl-sn-glycero-3-phosphoglycerol (n-C12:0) [cytosol] | several | - | - | -
2-Acyl-sn-glycero-3-phosphoglycerol (n-C18:0) transporter via facilitated diffusion (periplasm) | 2-Acyl-sn-glycero-3-phosphoglycerol (n-C18:0) [periplasm] => 2-Acyl-sn-glycero-3-phosphoglycerol (n-C18:0) [cytosol] | several | - | - | -
2DHGLCNkt tpp | H+ [periplasm] + 2-Dehydro-D-gluconate [periplasm] => H+ [cytosol] + 2-Dehydro-D-gluconate [cytosol] | several | - | - | -
H+/Isovalerate symport (periplasm) | H+ [periplasm] + 3-Methylbutanoic acid [periplasm] => H+ [cytosol] + 3-Methylbutanoic acid [cytosol] | several | - | WP_018634104.1 | -
Na+/Isovalerate symport (periplasm) | Sodium [periplasm] + 3-Methylbutanoic acid [periplasm] => Sodium [cytosol] + 3-Methylbutanoic acid [cytosol] | several | - | WP_018634104.1 | -
4-hydroxybenzoaldehyde transport in via proton symport  (periplasm) | H+ [periplasm] + 4-Hydroxybenzaldehyde [periplasm] => H+ [cytosol] + 4-Hydroxybenzaldehyde [cytosol] | several | - | - | -
4 hydroxyphenylacetate transport in via proton symport periplasm | H+ [periplasm] + 4-Hydroxyphenylacetate [periplasm] => H+ [cytosol] + 4-Hydroxyphenylacetate [cytosol] | several | - | WP_018633331.1 | -
Acetate reversible transport via proton symport (periplasm) | Acetate [periplasm] + H+ [periplasm] <=> Acetate [cytosol] + H+ [cytosol] | several | - | WP_018634104.1 | -
Na+/Acetate symport (periplasm) | Acetate [periplasm] + Sodium [periplasm] <=> Acetate [cytosol] + Sodium [cytosol] | several | - | WP_018634104.1 | -
Adenosine transport in via proton symport (periplasm) | Adenosine [periplasm] + H+ [periplasm] <=> Adenosine [cytosol] + H+ [cytosol] | several | - | - | -
L-alanine transport via ABC system (periplasm) | ATP [cytosol] + H2O [cytosol] + L-Alanine [periplasm] => ADP [cytosol] + L-Alanine [cytosol] + H+ [cytosol] + Phosphate [cytosol] | several | - | WP_018632009.1 and WP_018633351.1 and WP_018633352.1 and WP_018633353.1 and WP_018633354.1 | -
D-alanyl-D-alanine (DalaDala) transport via ABC system (periplasm) | ATP [cytosol] + H2O [cytosol] + D-Alanyl-D-alanine [periplasm] => ADP [cytosol] + D-Alanyl-D-alanine [cytosol] + H+ [cytosol] + Phosphate [cytosol] | several | - | (WP_018632559.1 and WP_018633400.1 and WP_018633401.1 and WP_018633402.1 and WP_018633954.1) or (WP_018633934.1 and WP_018633935.1 and WP_018633936.1 and WP_018633937.1 and WP_026310423.1) | -
L-alanine transport in via sodium symport (periplasm) | L-Alanine [periplasm] + Sodium [periplasm] => L-Alanine [cytosol] + Sodium [cytosol] | several | - | WP_018632521.1 | -
L-arginine transport via ABC system (periplasm) | ATP [cytosol] + H2O [cytosol] + L-Arginine [periplasm] => ADP [cytosol] + L-Arginine [cytosol] + H+ [cytosol] + Phosphate [cytosol] | several | 3.6.3.21 | (WP_018633634.1 and WP_018633635.1) or (WP_018632265.1 and WP_018632266.1 and WP_018632267.1 and WP_018632268.1) or (WP_018633099.1 and WP_018633100.1 and WP_018633101.1 and WP_018633102.1) | -
L-aspartate transport via ABC system (periplasm) | ATP [cytosol] + H2O [cytosol] + L-Aspartate [periplasm] => ADP [cytosol] + L-Aspartate [cytosol] + H+ [cytosol] + Phosphate [cytosol] | several | 3.6.3.21 | WP_018632265.1 and WP_018632266.1 and WP_018632267.1 and WP_018632268.1 | -
Butanesulfonate transport via ABC system (periplasm) | ATP [cytosol] + H2O [cytosol] + Butanesulfonate [periplasm] => ADP [cytosol] + Butanesulfonate [cytosol] + H+ [cytosol] + Phosphate [cytosol] | several | - | WP_018633739.1 and WP_018633742.1 and WP_026310404.1 | -
Butyrate transport via proton symport, reversible (periplasm) | Butyrate (n-C4:0) [periplasm] + H+ [periplasm] <=> Butyrate (n-C4:0) [cytosol] + H+ [cytosol] | several | - | WP_018634104.1 | -
Butyrate transport via sodium symport (periplasm) | Butyrate (n-C4:0) [periplasm] + Sodium [periplasm] => Butyrate (n-C4:0) [cytosol] + Sodium [cytosol] | several | - | WP_018634104.1 | -
Benzaldehyde transport in via proton symport (periplasm) | H+ [periplasm] + Benzaldehyde [periplasm] => H+ [cytosol] + Benzaldehyde [cytosol] | several | - | - | -
Calcium transport via ABC system (periplasm) | ATP [cytosol] + H2O [cytosol] + Calcium [periplasm] => ADP [cytosol] + Calcium [cytosol] + H+ [cytosol] + Phosphate [cytosol] | several | 3.6.3.8 | - | -
L-Cysteinylglycine (Cys-Gly) transport via ABC system (periplasm) | ATP [cytosol] + H2O [cytosol] + Cys-Gly [periplasm] => ADP [cytosol] + Cys-Gly [cytosol] + H+ [cytosol] + Phosphate [cytosol] | several | - | WP_018633934.1 and WP_018633935.1 and WP_018633936.1 and WP_018633937.1 and WP_026310423.1 | -
CO2 transporter via diffusion (periplasm) | CO2 [periplasm] <=> CO2 [cytosol] | several | - | none (spontaneous) | -
D-carnitine transport via ABC system (periplasm) | ATP [cytosol] + H2O [cytosol] + D-Carnitine [periplasm] => ADP [cytosol] + D-Carnitine [cytosol] + H+ [cytosol] + Phosphate [cytosol] | several | - | WP_018632622.1 and WP_018632624.1 and WP_018632626.1 | -
D-carnitine outward transport (H+ antiport) | D-Carnitine [periplasm] + H+ [periplasm] <=> D-Carnitine [cytosol] + H+ [cytosol] | several | - | - | -
Chromate transport via ABC system (periplasm) | ATP [cytosol] + H2O [cytosol] + Chromate [periplasm] => ADP [cytosol] + H+ [cytosol] + Phosphate [cytosol] + Chromate [cytosol] | several | - | WP_018634284.1 and WP_018634286.1 and WP_018634287.1 and WP_018634288.1 | -
Cytidine transport in via proton symport (periplasm) | Cytidine [periplasm] + H+ [periplasm] <=> Cytidine [cytosol] + H+ [cytosol] | several | - | - | -
D-alanine transport in via proton symport (periplasm) | D-Alanine [periplasm] + H+ [periplasm] => D-Alanine [cytosol] + H+ [cytosol] | several | - | - | -
D-arabinose transport via proton symport (periplasm) | H+ [periplasm] + D Arabinose [periplasm] => H+ [cytosol] + D Arabinose [cytosol] | several | - | - | -
Ethanesulfonate transport via ABC system (periplasm) | ATP [cytosol] + H2O [cytosol] + Ethanesulfonate [periplasm] => ADP [cytosol] + Ethanesulfonate [cytosol] + H+ [cytosol] + Phosphate [cytosol] | several | - | (WP_018632500.1 and WP_018633974.1 and WP_018634161.1) or (WP_018633739.1 and WP_018633742.1 and WP_026310404.1) | -
Ethanol reversible transport via diffusion (periplasm) | Ethanol [periplasm] <=> Ethanol [cytosol] | several | - | none (spontaneous) | -
Iron (II) transport via ABC system (GTP) (periplasm) | GTP [cytosol] + H2O [cytosol] + Fe2+ [periplasm] => Fe2+ [cytosol] + GDP [cytosol] + H+ [cytosol] + Phosphate [cytosol] | several | - | WP_018634058.1 | -
Iron (III) transport via ABC system (GTP) (periplasm) | GTP [cytosol] + H2O [cytosol] + Fe3+ [periplasm] => Fe3+ [cytosol] + GDP [cytosol] + H+ [cytosol] + Phosphate [cytosol] | several | - | WP_018634058.1 | -
Enterochelin transport2 via ABC system periplasm | ATP [cytosol] + Enterochelin [cytosol] + H2O [cytosol] => ADP [cytosol] + H+ [cytosol] + Phosphate [cytosol] + Enterochelin [periplasm] | several | - | WP_018634190.1 | -
Sn-glycerol-3-phosphocholine transport via ABC system (periplasm) | ATP [cytosol] + H2O [cytosol] + Sn-Glycero-3-phosphocholine [periplasm] => ADP [cytosol] + Sn-Glycero-3-phosphocholine [cytosol] + H+ [cytosol] + Phosphate [cytosol] | several | - | WP_018634038.1 and WP_018634039.1 and WP_018634040.1 and WP_018634041.1 | -
Sn-glycerol-3-phosphoethanolamine transport via ABC system (periplasm) | ATP [cytosol] + H2O [cytosol] + Sn-Glycero-3-phosphoethanolamine [periplasm] => ADP [cytosol] + Sn-Glycero-3-phosphoethanolamine [cytosol] + H+ [cytosol] + Phosphate [cytosol] | several | - | WP_018634038.1 and WP_018634039.1 and WP_018634040.1 and WP_018634041.1 | -
Sn-glycerol-3-phosphoglycerol transport via ABC system (periplasm) | ATP [cytosol] + H2O [cytosol] + Glycerophosphoglycerol [periplasm] => ADP [cytosol] + Glycerophosphoglycerol [cytosol] + H+ [cytosol] + Phosphate [cytosol] | several | - | WP_018634038.1 and WP_018634039.1 and WP_018634040.1 and WP_018634041.1 | -
D-glucose transport via ABC system (periplasm) | ATP [cytosol] + H2O [cytosol] + D-Glucose [periplasm] => ADP [cytosol] + D-Glucose [cytosol] + H+ [cytosol] + Phosphate [cytosol] | several | 3.6.3.17 | WP_018634000.1 and WP_018634001.1 and WP_018634002.1 and WP_096777644.1 | -
D-glucose transport in via proton symport (periplasm) | D-Glucose [periplasm] + H+ [periplasm] => D-Glucose [cytosol] + H+ [cytosol] | several | - | WP_018633332.1 | -
L-glutamate transport via ABC system (periplasm) | ATP [cytosol] + H2O [cytosol] + L-Glutamate [periplasm] => ADP [cytosol] + L-Glutamate [cytosol] + H+ [cytosol] + Phosphate [cytosol] | several | 3.6.3.21 | WP_018632265.1 and WP_018632266.1 and WP_018632267.1 and WP_018632268.1 | -
Sn-Glycerol 2-phosphate transport via ABC system (periplasm) | ATP [cytosol] + H2O [cytosol] + Glycerol 2-phosphate [periplasm] => ADP [cytosol] + Glycerol 2-phosphate [cytosol] + H+ [cytosol] + Phosphate [cytosol] | several | - | WP_018634038.1 and WP_018634039.1 and WP_018634040.1 and WP_018634041.1 | -
Sn-Glycerol 3-phosphate transport via ABC system (periplasm) | ATP [cytosol] + H2O [cytosol] + Glycerol 3-phosphate [periplasm] => ADP [cytosol] + Glycerol 3-phosphate [cytosol] + H+ [cytosol] + Phosphate [cytosol] | several | 3.6.3.20 | WP_018634038.1 and WP_018634039.1 and WP_018634040.1 and WP_018634041.1 | -
Glycerol transport via channel (periplasm) | Glycerol [cytosol] <=> Glycerol [periplasm] | several | - | none (spontaneous) | -
Glycine transport in via sodium symport (periplasm) | Glycine [periplasm] + Sodium [periplasm] => Glycine [cytosol] + Sodium [cytosol] | several | - | WP_018632521.1 | -
H2O transport via diffusion (periplasm) | H2O [periplasm] <=> H2O [cytosol] | several | - | WP_018631716.1 (can also be spontaneous) | -
Hydrogen transport diffusion (periplasm) | H2 [periplasm] <=> H2 [cytosol] | several | - | none (spontaneous) | -
L-histidine transport via ABC system (periplasm) | ATP [cytosol] + H2O [cytosol] + L-Histidine [periplasm] => ADP [cytosol] + H+ [cytosol] + L-Histidine [cytosol] + Phosphate [cytosol] | several | 3.6.3.21 | (WP_018633634.1 and WP_018633635.1) or (WP_018632265.1 and WP_018632266.1 and WP_018632267.1 and WP_018632268.1) | -
L-isoleucine transport via ABC system (periplasm) | ATP [cytosol] + H2O [cytosol] + L-Isoleucine [periplasm] => ADP [cytosol] + H+ [cytosol] + L-Isoleucine [cytosol] + Phosphate [cytosol] | several | - | (WP_018632265.1 and WP_018632266.1 and WP_018632267.1 and WP_018632268.1) or (WP_018632009.1 and WP_018633351.1 and WP_018633352.1 and WP_018633353.1 and WP_018633354.1) or (WP_018633349.1 and WP_018633351.1 and WP_018633352.1 and WP_018633354.1 and WP_018633880.1) or (WP_018633768.1 and WP_018633769.1 and WP_018633770.1 and WP_018633771.1 and WP_018633772.1) | -
Isethionate transport via ABC system (periplasm) | ATP [cytosol] + H2O [cytosol] + Isethionic acid [periplasm] => ADP [cytosol] + H+ [cytosol] + Isethionic acid [cytosol] + Phosphate [cytosol] | several | - | (WP_018632500.1 and WP_018633974.1 and WP_018634161.1) or (WP_018633739.1 and WP_018633742.1 and WP_026310404.1) | -
KDO(2)-lipid IV A transport via ABC system (periplasm) | ATP [cytosol] + H2O [cytosol] + KDO(2)-lipid IV(A) [cytosol] => ADP [cytosol] + H+ [cytosol] + Phosphate [cytosol] + KDO(2)-lipid IV(A) [periplasm] | several | - | WP_018633025.1 or WP_026310293.1 | -
L-leucine transport via ABC system (periplasm) | ATP [cytosol] + H2O [cytosol] + L-Leucine [periplasm] => ADP [cytosol] + H+ [cytosol] + L-Leucine [cytosol] + Phosphate [cytosol] | several | - | (WP_018632265.1 and WP_018632266.1 and WP_018632267.1 and WP_018632268.1) or (WP_018633351.1 and WP_018633352.1 and WP_018633353.1 and WP_018633354.1) or (WP_018632009.1 and WP_018633351.1 and WP_018633352.1 and WP_018633353.1 and WP_018633354.1) or (WP_018633349.1 and WP_018633351.1 and WP_018633352.1 and WP_018633354.1 and WP_018633880.1) or (WP_018633768.1 and WP_018633769.1 and WP_018633770.1 and WP_018633771.1 and WP_018633772.1) | -
Methanol reversible transport via diffusion (periplasm) | Methanol [periplasm] <=> Methanol [cytosol] | several | - | none (spontaneous) | -
L-methionine transport via ABC system (periplasm) | ATP [cytosol] + H2O [cytosol] + L-Methionine [periplasm] => ADP [cytosol] + H+ [cytosol] + L-Methionine [cytosol] + Phosphate [cytosol] | several | - | WP_018632265.1 and WP_018632266.1 and WP_018632267.1 and WP_018632268.1 | -
Methanesulfonate transport via ABC system (periplasm) | ATP [cytosol] + H2O [cytosol] + Methanesulfonate [periplasm] => ADP [cytosol] + H+ [cytosol] + Methanesulfonate [cytosol] + Phosphate [cytosol] | several | - | (WP_018632500.1 and WP_018633974.1 and WP_018634161.1) or (WP_018633739.1 and WP_018633742.1 and WP_026310404.1) | -
Ornithine transport via ABC system (periplasm) | ATP [cytosol] + H2O [cytosol] + Ornithine [periplasm] => ADP [cytosol] + H+ [cytosol] + Ornithine [cytosol] + Phosphate [cytosol] | several | 3.6.3.21 | WP_018633099.1 and WP_018633100.1 and WP_018633101.1 and WP_018633102.1 | -
Oxalate:Formate antiporter (periplasm) | Formate [cytosol] + Oxalate [periplasm] <=> Oxalate [cytosol] + Formate [periplasm] | several | - | - | -
Phosphatidate transport via ABC system (n-C12:0, periplasm) | ATP [cytosol] + H2O [cytosol] + 1,2-didodecanoyl-sn-glycerol 3-phosphate [cytosol] => ADP [cytosol] + H+ [cytosol] + Phosphate [cytosol] + 1,2-didodecanoyl-sn-glycerol 3-phosphate [periplasm] | several | - | WP_018633025.1 or WP_026310293.1 | -
Phosphatidate transport via ABC system (n-C14:0, periplasm) | ATP [cytosol] + H2O [cytosol] + 1,2-ditetradecanoyl-sn-glycerol 3-phosphate [cytosol] => ADP [cytosol] + H+ [cytosol] + Phosphate [cytosol] + 1,2-ditetradecanoyl-sn-glycerol 3-phosphate [periplasm] | several | - | WP_018633025.1 or WP_026310293.1 | -
Phosphatidate transport via ABC system (n-C14:1, periplasm) | ATP [cytosol] + H2O [cytosol] + 1,2-ditetradec-7-enoyl-sn-glycerol 3-phosphate [cytosol] => ADP [cytosol] + H+ [cytosol] + Phosphate [cytosol] + 1,2-ditetradec-7-enoyl-sn-glycerol 3-phosphate [periplasm] | several | - | WP_018633025.1 or WP_026310293.1 | -
Phosphatidate transport via ABC system (n-C16:0, periplasm) | ATP [cytosol] + H2O [cytosol] + 1,2-dihexadecanoyl-sn-glycerol 3-phosphate [cytosol] => ADP [cytosol] + H+ [cytosol] + Phosphate [cytosol] + 1,2-dihexadecanoyl-sn-glycerol 3-phosphate [periplasm] | several | - | WP_018633025.1 or WP_026310293.1 | -
Phosphatidate transport via ABC system (n-C16:1, periplasm) | ATP [cytosol] + H2O [cytosol] + 1,2-dihexadec-9-enoyl-sn-glycerol 3-phosphate [cytosol] => ADP [cytosol] + H+ [cytosol] + Phosphate [cytosol] + 1,2-dihexadec-9-enoyl-sn-glycerol 3-phosphate [periplasm] | several | - | WP_018633025.1 or WP_026310293.1 | -
Phosphatidate transport via ABC system (n-C18:0, periplasm) | ATP [cytosol] + H2O [cytosol] + 1,2-dioctadecanoyl-sn-glycerol 3-phosphate [cytosol] => ADP [cytosol] + H+ [cytosol] + Phosphate [cytosol] + 1,2-dioctadecanoyl-sn-glycerol 3-phosphate [periplasm] | several | - | WP_018633025.1 or WP_026310293.1 | -
Phosphatidate transport via ABC system (n-C18:1, periplasm) | ATP [cytosol] + H2O [cytosol] + 1,2-dioctadec-11-enoyl-sn-glycerol 3-phosphate [cytosol] => ADP [cytosol] + H+ [cytosol] + Phosphate [cytosol] + 1,2-dioctadec-11-enoyl-sn-glycerol 3-phosphate [periplasm] | several | - | WP_018633025.1 or WP_026310293.1 | -
Phenylacetic acid transport via sodium symport MSF | Sodium [periplasm] + Phenylacetic acid [periplasm] <=> Sodium [cytosol] + Phenylacetic acid [cytosol] | several | - | - | -
Phosphatidylethanolamine transport via ABC system (n-C12:0, periplasm) | ATP [cytosol] + H2O [cytosol] + Phosphatidylethanolamine (didodecanoyl, n-C12:0) [cytosol] => ADP [cytosol] + H+ [cytosol] + Phosphate [cytosol] + Phosphatidylethanolamine (didodecanoyl, n-C12:0) [periplasm] | several | - | WP_018632528.1 or WP_018633025.1 or WP_026310293.1 | -
Phosphatidylethanolamine transport via ABC system (n-C14:0, periplasm) | ATP [cytosol] + H2O [cytosol] + Phosphatidylethanolamine (ditetradecanoyl, n-C14:0) [cytosol] => ADP [cytosol] + H+ [cytosol] + Phosphate [cytosol] + Phosphatidylethanolamine (ditetradecanoyl, n-C14:0) [periplasm] | several | - | WP_018633025.1 or WP_026310293.1 | -
Phosphatidylethanolamine transport via ABC system (n-C14:1, periplasm) | ATP [cytosol] + H2O [cytosol] + Phosphatidylethanolamine (ditetradec-7-enoyl, n-C14:1) [cytosol] => ADP [cytosol] + H+ [cytosol] + Phosphate [cytosol] + Phosphatidylethanolamine (ditetradec-7-enoyl, n-C14:1) [periplasm] | several | - | WP_018633025.1 or WP_026310293.1 | -
Phosphatidylethanolamine transport via ABC system (n-C16:0, periplasm) | ATP [cytosol] + H2O [cytosol] + Phosphatidylethanolamine (dihexadecanoyl, n-C16:0) [cytosol] => ADP [cytosol] + H+ [cytosol] + Phosphate [cytosol] + Phosphatidylethanolamine (dihexadecanoyl, n-C16:0) [periplasm] | several | - | WP_018632528.1 or WP_018633025.1 or WP_026310293.1 | -
Phosphatidylethanolamine transport via ABC system (n-C16:1, periplasm) | ATP [cytosol] + H2O [cytosol] + Phosphatidylethanolamine (dihexadec-9enoyl, n-C16:1) [cytosol] => ADP [cytosol] + H+ [cytosol] + Phosphate [cytosol] + Phosphatidylethanolamine (dihexadec-9enoyl, n-C16:1) [periplasm] | several | - | WP_018632528.1 or WP_018633025.1 or WP_026310293.1 | -
Phosphatidylethanolamine transport via ABC system (n-C18:0, periplasm) | ATP [cytosol] + H2O [cytosol] + Phosphatidylethanolamine (dioctadecanoyl, n-C18:0) [cytosol] => ADP [cytosol] + H+ [cytosol] + Phosphate [cytosol] + Phosphatidylethanolamine (dioctadecanoyl, n-C18:0) [periplasm] | several | - | WP_018632528.1 or WP_018633025.1 or WP_026310293.1 | -
Phosphatidylethanolamine transport via ABC system (n-C18:1, periplasm) | ATP [cytosol] + H2O [cytosol] + Phosphatidylethanolamine (dioctadec-11-enoyl, n-C18:1) [cytosol] => ADP [cytosol] + H+ [cytosol] + Phosphate [cytosol] + Phosphatidylethanolamine (dioctadec-11-enoyl, n-C18:1) [periplasm] | several | - | WP_018632528.1 or WP_018633025.1 or WP_026310293.1 | -
Phosphatidylglycerol transport via ABC system (n-C12:0, periplasm) | ATP [cytosol] + H2O [cytosol] + Phosphatidylglycerol (didodecanoyl, n-C12:0) [cytosol] => ADP [cytosol] + H+ [cytosol] + Phosphate [cytosol] + Phosphatidylglycerol (didodecanoyl, n-C12:0) [periplasm] | several | - | WP_018633025.1 or WP_026310293.1 | -
Phosphatidylglycerol transport via ABC system (n-C14:0, periplasm) | ATP [cytosol] + H2O [cytosol] + Phosphatidylglycerol (ditetradecanoyl, n-C14:0) [cytosol] => ADP [cytosol] + H+ [cytosol] + Phosphate [cytosol] + Phosphatidylglycerol (ditetradecanoyl, n-C14:0) [periplasm] | several | - | WP_018633025.1 or WP_026310293.1 | -
Phosphatidylglycerol transport via ABC system (n-C14:1, periplasm) | ATP [cytosol] + H2O [cytosol] + Phosphatidylglycerol (ditetradec-7-enoyl, n-C14:1) [cytosol] => ADP [cytosol] + H+ [cytosol] + Phosphate [cytosol] + Phosphatidylglycerol (ditetradec-7-enoyl, n-C14:1) [periplasm] | several | - | WP_018633025.1 or WP_026310293.1 | -
Phosphatidylglycerol transport via ABC system (n-C16:0, periplasm) | ATP [cytosol] + H2O [cytosol] + Phosphatidylglycerol (dihexadecanoyl, n-C16:0) [cytosol] => ADP [cytosol] + H+ [cytosol] + Phosphate [cytosol] + Phosphatidylglycerol (dihexadecanoyl, n-C16:0) [periplasm] | several | - | WP_018633025.1 or WP_026310293.1 | -
Phosphatidylglycerol transport via ABC system (n-C16:1, periplasm) | ATP [cytosol] + H2O [cytosol] + Phosphatidylglycerol (dihexadec-9-enoyl, n-C16:1) [cytosol] => ADP [cytosol] + H+ [cytosol] + Phosphate [cytosol] + Phosphatidylglycerol (dihexadec-9-enoyl, n-C16:1) [periplasm] | several | - | WP_018633025.1 or WP_026310293.1 | -
Phosphatidylglycerol transport via ABC system (n-C18:0, periplasm) | ATP [cytosol] + H2O [cytosol] + Phosphatidylglycerol (dioctadecanoyl, n-C18:0) [cytosol] => ADP [cytosol] + H+ [cytosol] + Phosphate [cytosol] + Phosphatidylglycerol (dioctadecanoyl, n-C18:0) [periplasm] | several | - | WP_018633025.1 or WP_026310293.1 | -
Phosphatidylglycerol transport via ABC system (n-C18:1, periplasm) | ATP [cytosol] + H2O [cytosol] + Phosphatidylglycerol (dioctadec-11-enoyl, n-C18:1) [cytosol] => ADP [cytosol] + H+ [cytosol] + Phosphate [cytosol] + Phosphatidylglycerol (dioctadec-11-enoyl, n-C18:1) [periplasm] | several | - | WP_018633025.1 or WP_026310293.1 | -
Phosphatidylglycerophosphate transport via ABC system (n-C12:0, periplasm) | ATP [cytosol] + H2O [cytosol] + Phosphatidylglycerophosphate (didodecanoyl, n-C12:0) [cytosol] => ADP [cytosol] + H+ [cytosol] + Phosphate [cytosol] + Phosphatidylglycerophosphate (didodecanoyl, n-C12:0) [periplasm] | several | - | WP_018632528.1 or WP_018633025.1 or WP_026310293.1 | -
Phosphatidylglycerophosphate transport via ABC system (n-C14:0, periplasm) | ATP [cytosol] + H2O [cytosol] + Phosphatidylglycerophosphate (ditetradecanoyl, n-C14:0) [cytosol] => ADP [cytosol] + H+ [cytosol] + Phosphate [cytosol] + Phosphatidylglycerophosphate (ditetradecanoyl, n-C14:0) [periplasm] | several | - | WP_018633025.1 or WP_026310293.1 | -
Phosphatidylglycerophosphate transport via ABC system (n-C14:1, periplasm) | ATP [cytosol] + H2O [cytosol] + Phosphatidylglycerophosphate (ditetradec-7-enoyl, n-C14:1) [cytosol] => ADP [cytosol] + H+ [cytosol] + Phosphate [cytosol] + Phosphatidylglycerophosphate (ditetradec-7-enoyl, n-C14:1) [periplasm] | several | - | WP_018633025.1 or WP_026310293.1 | -
Phosphatidylglycerophosphate transport via ABC system (n-C16:0, periplasm) | ATP [cytosol] + H2O [cytosol] + Phosphatidylglycerophosphate (dihexadecanoyl, n-C16:0) [cytosol] => ADP [cytosol] + H+ [cytosol] + Phosphate [cytosol] + Phosphatidylglycerophosphate (dihexadecanoyl, n-C16:0) [periplasm] | several | - | WP_018632528.1 or WP_018633025.1 or WP_026310293.1 | -
Phosphatidylglycerophosphate transport via ABC system (n-C16:1, periplasm) | ATP [cytosol] + H2O [cytosol] + Phosphatidylglycerophosphate (dihexadec-9-enoyl, n-C16:1) [cytosol] => ADP [cytosol] + H+ [cytosol] + Phosphate [cytosol] + Phosphatidylglycerophosphate (dihexadec-9-enoyl, n-C16:1) [periplasm] | several | - | WP_018632528.1 or WP_018633025.1 or WP_026310293.1 | -
Phosphatidylglycerophosphate transport via ABC system (n-C18:0, periplasm) | ATP [cytosol] + H2O [cytosol] + Phosphatidylglycerophosphate (dioctadecanoyl, n-C18:0) [cytosol] => ADP [cytosol] + H+ [cytosol] + Phosphate [cytosol] + Phosphatidylglycerophosphate (dioctadecanoyl, n-C18:0) [periplasm] | several | - | WP_018632528.1 or WP_018633025.1 or WP_026310293.1 | -
Phosphatidylglycerophosphate transport via ABC system (n-C18:1, periplasm) | ATP [cytosol] + H2O [cytosol] + Phosphatidylglycerophosphate (dioctadec-11-enoyl, n-C18:1) [cytosol] => ADP [cytosol] + H+ [cytosol] + Phosphate [cytosol] + Phosphatidylglycerophosphate (dioctadec-11-enoyl, n-C18:1) [periplasm] | several | - | WP_018632528.1 or WP_018633025.1 or WP_026310293.1 | -
H+/Propionate symporter (periplasm) | H+ [periplasm] + Propionate (n-C3:0) [periplasm] => H+ [cytosol] + Propionate (n-C3:0) [cytosol] | several | - | WP_018634104.1 | -
Na+/Propionate symporter (periplasm) | Sodium [periplasm] + Propionate (n-C3:0) [periplasm] => Sodium [cytosol] + Propionate (n-C3:0) [cytosol] | several | - | WP_018634104.1 | -
3-phenylpropionate transport via proton symport, reversible (periplasm) | H+ [periplasm] + Phenylpropanoate [periplasm] <=> H+ [cytosol] + Phenylpropanoate [cytosol] | several | - | WP_083922870.1 | -
L-proline transport via ABC system (periplasm) | ATP [cytosol] + H2O [cytosol] + L-Proline [periplasm] => ADP [cytosol] + H+ [cytosol] + Phosphate [cytosol] + L-Proline [cytosol] | several | - | (WP_018632622.1 and WP_018632624.1 and WP_018632626.1) or (WP_018633335.1 and WP_018633336.1 and WP_018633337.1) or (WP_018632265.1 and WP_018632266.1 and WP_018632267.1 and WP_018632268.1) | -
L-proline reversible transport via proton symport (periplasm) | H+ [periplasm] + L-Proline [periplasm] <=> H+ [cytosol] + L-Proline [cytosol] | several | - | - | -
L-Prolinylglycine (Pro-Gly) transport via ABC system (periplasm) | ATP [cytosol] + H2O [cytosol] + L-Prolinylglycine [periplasm] => ADP [cytosol] + H+ [cytosol] + Phosphate [cytosol] + L-Prolinylglycine [cytosol] | several | - | WP_018633934.1 and WP_018633935.1 and WP_018633936.1 and WP_018633937.1 and WP_026310423.1 | -
Putrescine transport via ABC system (periplasm) | ATP [cytosol] + H2O [cytosol] + Putrescine [periplasm] => ADP [cytosol] + H+ [cytosol] + Phosphate [cytosol] + Putrescine [cytosol] | several | 3.6.3.31 | WP_018634012.1 or (WP_018632158.1 and WP_018632160.1 and WP_018632161.1 and WP_083922911.1) or (WP_018632919.1 and WP_018632921.1 and WP_018632922.1 and WP_026310302.1) | -
Pyruvate reversible transport via proton symport (periplasm) | H+ [periplasm] + Pyruvate [periplasm] <=> H+ [cytosol] + Pyruvate [cytosol] | several | - | WP_018634104.1 | -
Pyruvate transport via sodium symport | Sodium [periplasm] + Pyruvate [periplasm] => Sodium [cytosol] + Pyruvate [cytosol] | several | - | WP_018634104.1 | -
D-ribose transport via ABC system (periplasm) | ATP [cytosol] + H2O [cytosol] + D-Ribose [periplasm] => ADP [cytosol] + H+ [cytosol] + Phosphate [cytosol] + D-Ribose [cytosol] | several | 3.6.3.17 | (WP_018633525.1 and WP_018634183.1 and WP_018634312.1) or (WP_018633995.1 and WP_018634182.1 and WP_018634183.1 and WP_018634283.1) | -
Salmochelin S4 transport via ABC system periplasm | ATP [cytosol] + H2O [cytosol] + Salmochelin-S4 [cytosol] => ADP [cytosol] + H+ [cytosol] + Phosphate [cytosol] + Salmochelin-S4 [periplasm] | several | - | WP_018634190.1 | -
Sulfite transport via ABC system (periplasm) | ATP [cytosol] + H2O [cytosol] + Sulfite [periplasm] => ADP [cytosol] + H+ [cytosol] + Phosphate [cytosol] + Sulfite [cytosol] | several | - | WP_018634284.1 and WP_018634286.1 and WP_018634287.1 and WP_018634288.1 | -
Sulfoacetate transport via ABC system (periplasm) | ATP [cytosol] + H2O [cytosol] + Sulfoacetate [periplasm] => ADP [cytosol] + H+ [cytosol] + Phosphate [cytosol] + Sulfoacetate [cytosol] | several | - | - | -
Taurine transport via ABC system (periplasm) | ATP [cytosol] + H2O [cytosol] + Taurine [periplasm] => ADP [cytosol] + H+ [cytosol] + Phosphate [cytosol] + Taurine [cytosol] | several | 3.6.3.36 | (WP_018632500.1 and WP_018633974.1 and WP_018634161.1) or (WP_018633739.1 and WP_018633742.1 and WP_026310404.1) | -
Urea transport via facilitate diffusion (periplasm) | Urea [periplasm] <=> Urea [cytosol] | several | - | - | -
Uridine transport in via proton symport (periplasm) | H+ [periplasm] + Uridine [periplasm] <=> H+ [cytosol] + Uridine [cytosol] | several | - | - | -
L-valine transport via ABC system (periplasm) | ATP [cytosol] + H2O [cytosol] + L-Valine [periplasm] => ADP [cytosol] + H+ [cytosol] + Phosphate [cytosol] + L-Valine [cytosol] | several | - | (WP_018632265.1 and WP_018632266.1 and WP_018632267.1 and WP_018632268.1) or (WP_018632009.1 and WP_018633351.1 and WP_018633352.1 and WP_018633353.1 and WP_018633354.1) or (WP_018633349.1 and WP_018633351.1 and WP_018633352.1 and WP_018633354.1 and WP_018633880.1) or (WP_018633768.1 and WP_018633769.1 and WP_018633770.1 and WP_018633771.1 and WP_018633772.1) | -
L-cysteine export via ABC system (cytoplasm to periplasm) | ATP [cytosol] + L-Cysteine [cytosol] + H2O [cytosol] => ADP [cytosol] + H+ [cytosol] + Phosphate [cytosol] + L-Cysteine [periplasm] | several | 3.6.3.21 | WP_018633290.1 and WP_018634172.1 | -
L-cysteine uptake via ABC system (periplasm) | ATP [cytosol] + H2O [cytosol] + L-Cysteine [periplasm] => ADP [cytosol] + L-Cysteine [cytosol] + H+ [cytosol] + Phosphate [cytosol] | several | 3.6.3.21 | WP_018633634.1 and WP_018633636.1 and WP_018633637.1 | -
L-cysteine export via facilitated transport | L-Cysteine [cytosol] => L-Cysteine [periplasm] | several | - | WP_018632482.1 or WP_018632992.1 | -
Glutathione export via ABC system (cytoplasm to periplasm) | ATP [cytosol] + Reduced glutathione [cytosol] + H2O [cytosol] => ADP [cytosol] + H+ [cytosol] + Phosphate [cytosol] + Reduced glutathione [periplasm] | several | - | WP_018634146.1 or (WP_018633290.1 and WP_018634172.1) | -
Reduced glutathione via ABC system (periplasm) | ATP [cytosol] + H2O [cytosol] + Reduced glutathione [periplasm] => ADP [cytosol] + Reduced glutathione [cytosol] + H+ [cytosol] + Phosphate [cytosol] | several | - | (WP_018632353.1 and WP_018632585.1 and WP_018633955.1 and WP_018633956.1) or (WP_018632353.1 and WP_018633955.1 and WP_018633956.1 and WP_018633957.1) | -
Indole transport via proton symport, irreversible (periplasm) | H+ [cytosol] + Indole [cytosol] => H+ [periplasm] + Indole [periplasm] | several | - | WP_083922990.1 | -
Indole transport via proton symport, reversible (periplasm) | H+ [periplasm] + Indole [periplasm] <=> H+ [cytosol] + Indole [cytosol] | several | - | - | -
L-lysine transport via ABC system (periplasm) | ATP [cytosol] + H2O [cytosol] + L-Lysine [periplasm] => ADP [cytosol] + H+ [cytosol] + L-Lysine [cytosol] + Phosphate [cytosol] | several | 3.6.3.21 | (WP_018633634.1 and WP_018633635.1) or (WP_018633099.1 and WP_018633100.1 and WP_018633101.1 and WP_018633102.1) | -
L-lysine transport out via proton antiport (cytoplasm to periplasm) | L-Lysine [cytosol] + H+ [periplasm] => H+ [cytosol] + L-Lysine [periplasm] | several | - | WP_018633753.1 | -
Spermidine transport via ABC system (periplasm) | ATP [cytosol] + H2O [cytosol] + Spermidine [periplasm] => ADP [cytosol] + H+ [cytosol] + Phosphate [cytosol] + Spermidine [cytosol] | several | 3.6.3.31 | WP_018632919.1 and WP_018632921.1 and WP_018632922.1 and WP_026310302.1 | -
Spermidine transport out via proton antiport (periplasm) | Spermidine [cytosol] + H+ [periplasm] => H+ [cytosol] + Spermidine [periplasm] | several | - | - | -
L-threonine transport via ABC system (periplasm) | ATP [cytosol] + H2O [cytosol] + L-Threonine [periplasm] => ADP [cytosol] + H+ [cytosol] + Phosphate [cytosol] + L-Threonine [cytosol] | several | - | WP_018632009.1 and WP_018633351.1 and WP_018633352.1 and WP_018633353.1 and WP_018633354.1 | -
L-threonine efflux transport via proton antiport (periplasm) | L-Threonine [cytosol] + H+ [periplasm] => H+ [cytosol] + L-Threonine [periplasm] | several | - | WP_018631788.1 or WP_018633334.1 | -

Genes: WP_018634104.1, WP_018633331.1, WP_018632009.1, WP_018633351.1, WP_018633352.1, WP_018633353.1, WP_018633354.1, WP_018632559.1, WP_018633400.1, WP_018633401.1, WP_018633402.1, WP_018633954.1, WP_018633934.1, WP_018633935.1, WP_018633936.1, WP_018633937.1, WP_026310423.1, WP_018632521.1, WP_018633634.1, WP_018633635.1, WP_018632265.1, WP_018632266.1, WP_018632267.1, WP_018632268.1, WP_018633099.1, WP_018633100.1, WP_018633101.1, WP_018633102.1, WP_018633739.1, WP_018633742.1, WP_026310404.1, WP_018632622.1, WP_018632624.1, WP_018632626.1, WP_018634284.1, WP_018634286.1, WP_018634287.1, WP_018634288.1, WP_018633290.1, WP_018634172.1, WP_018633636.1, WP_018633637.1, WP_018632482.1, WP_018632992.1, WP_018632500.1, WP_018633974.1, WP_018634161.1, WP_018634058.1, WP_018634190.1, WP_018634038.1, WP_018634039.1, WP_018634040.1, WP_018634041.1, WP_018634000.1, WP_018634001.1, WP_018634002.1, WP_096777644.1, WP_018633332.1, WP_018634146.1, WP_018632353.1, WP_018632585.1, WP_018633955.1, WP_018633956.1, WP_018633957.1, WP_018631716.1, WP_018633349.1, WP_018633880.1, WP_018633768.1, WP_018633769.1, WP_018633770.1, WP_018633771.1, WP_018633772.1, WP_083922990.1, WP_018633025.1, WP_026310293.1, WP_018633753.1, WP_018632528.1, WP_083922870.1, WP_018633335.1, WP_018633336.1, WP_018633337.1, WP_018634012.1, WP_018632158.1, WP_018632160.1, WP_018632161.1, WP_083922911.1, WP_018632919.1, WP_018632921.1, WP_018632922.1, WP_026310302.1, WP_018633525.1, WP_018634183.1, WP_018634312.1, WP_018633995.1, WP_018634182.1, WP_018634283.1, WP_018631788.1, WP_018633334.1

Subsystem: Transport, Inner Membrane